RNA processing > pre-mRNA splicing > U2-type-intron-specific major spliceosome > U4/U6 U5 small nuclear ribonucleoprotein particle (snRNP) > protein factor (SNU23)
Spirodela polyrhiza, MapMan bin assignment (PLAZA 5.0)

Identifier: 16.2.1.5.2
Parent bin: RNA processing > pre-mRNA splicing > U2-type-intron-specific major spliceosome > U4/U6 U5 small nuclear ribonucleoprotein particle (snRNP)

Genes assigned to this bin (1):
- Spipo0G0010800
